Organism: Rhodovulum euryhalinum. Proteins placed by automatic annotation (unreviewed entries).

Sub-pathway: L-leucine from 3-methyl-2-oxobutanoate
Step 1 of 4: 2-isopropylmalate synthase (EC 2.3.3.13). Genes: leuA (EV655_10158, A0A4R2KJS5)
  3-methyl-2-oxobutanoate + acetyl-CoA + H2O = (2S)-2-isopropylmalate + CoA + H(+) [RHEA:21524]
Step 2 of 4: 3-isopropylmalate dehydratase (EC 4.2.1.33). Genes: leuC (EV655_102373, A0A4R2KTV6), leuD (EV655_102375, A0A4V2SB00)
  (2R,3S)-3-isopropylmalate = (2S)-2-isopropylmalate [RHEA:32287]
Step 3 of 4: 3-isopropylmalate dehydrogenase (EC 1.1.1.85). Genes: leuB (EV655_102377, A0A4R2KLW2)
  (2R,3S)-3-isopropylmalate + NAD(+) = 4-methyl-2-oxopentanoate + CO2 + NADH [RHEA:32271]
Step 4 of 4: branched-chain-amino-acid transaminase (EC 2.6.1.42). Genes: ilvE (EV655_11246, A0A4R2KHF4)
  L-valine + 2-oxoglutarate = 3-methyl-2-oxobutanoate + L-glutamate [RHEA:24813]
  L-isoleucine + 2-oxoglutarate = (S)-3-methyl-2-oxopentanoate + L-glutamate [RHEA:24801]
  L-leucine + 2-oxoglutarate = 4-methyl-2-oxopentanoate + L-glutamate [RHEA:18321]

Pathway: L-leucine biosynthesis (amino-acid biosynthesis) in Rhodovulum euryhalinum.
